Ethanolamine degradation in Sphingomonas glacialis

Class: Amine and polyamine degradation. Proteins placed by automatic annotation (unreviewed entries).

Member: ethanolamine ammonia-lyase (EC 4.3.1.7). Genes: eutB (EAH76_23530, A0A502FAQ9), eutC (EAH76_23525, A0A502FAY6)
  ethanolamine = acetaldehyde + NH4(+) [RHEA:15313]
